Lysine metabolism in Nocardia nova SH22a
Subsystem of EMBL GEMs Nocardia nova SH22a, a genome-scale metabolic model of Nocardia nova SH22a. It holds 6 reactions and 9 genes.
The model file names no subsystems; reactions are grouped by the subsystem or pathway that their identifiers have in BiGG, VMH, KEGG or MetaCyc, so a group may be only a fragment of its pathway.

1. Lysine oxygenase, EC 1.13.12.2
   L-Lysine + O2 -> CO2 + H+ + H2O + 5-Aminopentanamide  (cytosol)
   Genes: WP_038553524.1

2. APENTAMAH, EC 3.5.1.30
   H2O + 5-Aminopentanamide -> 5-Aminopentanoate + Ammonia  (cytosol)
   Genes: WP_025352464.1

3. 5-aminopentanoate:2-oxoglutarate aminotransferase, EC 2.6.1.48
   2-Oxoglutarate + 5-Aminopentanoate <-> L-Glutamate + 5-Oxopentanoate  (cytosol)
   Genes: WP_025351634.1

4. Glutarate-semialdehyde:NAD+ oxidoreductase, EC 1.2.1.20
   H2O + Nicotinamide adenine dinucleotide + 5-Oxopentanoate -> 2 H+ + Nicotinamide adenine dinucleotide - reduced + Glutarate  (cytosol)
   Genes: NOVA_RS04865 or WP_025351633.1 or WP_025352874.1 or WP_038551352.1

5. Glutaryl-CoA synthetase, EC 6.2.1.6
   ATP + Coenzyme A + Glutarate -> ADP + Phosphate + Glutaryl-CoA  (cytosol)

6. Glutaryl-CoA dehydrogenase (citosol), EC 1.3.99.7
   Flavin adenine dinucleotide oxidized + H+ + Glutaryl-CoA -> Crotonoyl-CoA + CO2 + Flavin adenine dinucleotide reduced  (cytosol)
   Genes: WP_025347008.1 or WP_051495085.1